EMBL GEMs Calderihabitans maritimus KKC1: Glycine and Serine Metabolism
Organism: Calderihabitans maritimus KKC1
8 reactions and 9 genes.
The model file names no subsystems; reactions are grouped by the subsystem or pathway that their identifiers have in BiGG, VMH, KEGG or MetaCyc, so a group may be only a fragment of its pathway.

1. Alanine glyoxylate aminotransferase  irreversible (AGTi), EC 2.6.1.44
   L-Alanine + Glyoxylate <-> Glycine + Pyruvate  (cytosol)
   Genes: WP_088554729.1

2. Glycine hydroxymethyltransferase, reversible (GHMT2r), EC 2.1.2.1
   L-Serine + 5,6,7,8-Tetrahydrofolate <-> Glycine + H2O + 5,10-Methylenetetrahydrofolate  (cytosol)
   Genes: WP_088554887.1

3. Glycine C-acetyltransferase (GLYAT), EC 2.3.1.37
   Acetyl-CoA + Glycine <-> L-2-Amino-3-oxobutanoate + CoA  (cytosol)
   Genes: WP_088555097.1

4. Glycerate kinase (GLYCK2), EC 2.7.1.31
   ATP + (R)-Glycerate -> D-Glycerate 2-phosphate + ADP + H+  (cytosol)
   Genes: WP_088553402.1

5. Phosphoglycerate dehydrogenase (PGCD), EC 1.1.1.95
   3-Phospho-D-glycerate + NAD+ -> 3-Phosphohydroxypyruvate + H+ + NADH  (cytosol)
   Genes: WP_088553390.1 or WP_088554728.1

6. Phosphoserine transaminase (PSERT), EC 2.6.1.52
   3-Phosphohydroxypyruvate + L-Glutamate -> 2-Oxoglutarate + O-Phospho-L-serine  (cytosol)
   Genes: WP_088552749.1

7. Phosphoserine phosphatase (L-serine) (PSP_L), EC 3.1.3.3
   H2O + O-Phospho-L-serine -> Phosphate + L-Serine  (cytosol)
   Genes: WP_088553907.1

8. L-serine deaminase (SERD_L), EC 4.3.1.19
   L-Serine -> Ammonium + Pyruvate  (cytosol)
   Genes: WP_088553155.1